Menaquinone biosynthesis in Natronoglycomyces albus

Class: Quinol/quinone metabolism. Proteins placed by automatic annotation (unreviewed entries).

Sub-pathway: menaquinol from 1,4-dihydroxy-2-naphthoate
Step 2 of 2: demethylmenaquinone methyltransferase (EC 2.1.1.163). Genes: menG (JQS30_02635, A0A895XQ43)
  a 2-demethylmenaquinol + S-adenosyl-L-methionine = a menaquinol + S-adenosyl-L-homocysteine + H(+) [RHEA:42640]

Not placed at a step:
Member: futalosine hydrolase (EC 3.2.2.26). Genes: mqnB (JQS30_00550, A0A895XT83)
  futalosine + H2O = dehypoxanthine futalosine + hypoxanthine [RHEA:25904]
Member: aminodeoxyfutalosine synthase (EC 2.5.1.120). Genes: mqnE (JQS30_01965, A0A895XVQ2)
  3-[(1-carboxyvinyl)-oxy]benzoate + S-adenosyl-L-methionine + H2O = 6-amino-6-deoxyfutalosine + hydrogencarbonate + L-methionine + H(+) [RHEA:33075]
Member: cyclic dehypoxanthinyl futalosine synthase (EC 1.21.98.1). Genes: mqnC (JQS30_02000, A0A895XK59)
  dehypoxanthine futalosine + S-adenosyl-L-methionine = cyclic dehypoxanthinylfutalosinate + 5'-deoxyadenosine + L-methionine + H(+) [RHEA:33083]
Member: 5,8-dihydroxy-2-naphthoate synthase (EC 4.1.99.29). Genes: mqnD (JQS30_00555, A0A895XNG0)
  cyclic dehypoxanthinylfutalosinate = 1,4-dihydroxy-6-naphthoate + dihydroxyacetone [RHEA:33087]
Member: chorismate dehydratase (EC 4.2.1.151). Genes: mqnA (JQS30_01990, A0A895XMP1)
  chorismate = 3-[(1-carboxyvinyl)-oxy]benzoate + H2O [RHEA:40051]
